One subsystem of EMBL GEMs Marinospirillum minutulum DSM 6287, a genome-scale metabolic model of Marinospirillum minutulum DSM 6287: 3 reactions and 3 genes.
The model file names no subsystems; reactions are grouped by the subsystem or pathway that their identifiers have in BiGG, VMH, KEGG or MetaCyc, so a group may be only a fragment of its pathway.

1. Adenylate kinase
   CMP + CTP <=> 2 CDP  (cytosol)
   Genes: WP_027849294.1

2. Adenylate kinase
   CTP + DCMP <=> CDP + DCDP  (cytosol)
   Genes: WP_027849294.1

3. Sulfate adenylyltransferase, EC 2.7.7.4
   ATP + H+ + Sulfate => Adenosine 5'-phosphosulfate + Diphosphate  (cytosol)
   Genes: WP_027849586.1 and WP_027849587.1

Genes: WP_027849294.1, WP_027849586.1, WP_027849587.1

Subsystem: Nucleotides